S-adenosylmethioninamine biosynthesis in Fervidobacterium pennivorans DSM 9078

Class: Amine and polyamine biosynthesis. Proteins placed by automatic annotation (unreviewed entries).

Sub-pathway: S-adenosylmethioninamine from S-adenosyl-L-methionine
Step 1 of 1: adenosylmethionine decarboxylase (EC 4.1.1.50). Genes: speH (Ferpe_1749, H9UE59)
  S-adenosyl-L-methionine + H(+) = S-adenosyl 3-(methylsulfanyl)propylamine + CO2 [RHEA:15981]
